Glutathione metabolism in Enterovirga rhinocerotis

Class: Sulfur metabolism. Proteins placed by automatic annotation (unreviewed entries).

Member: gamma-glutamyltransferase (EC 2.3.2.2); glutathione gamma-glutamate hydrolase (EC 3.4.19.13). Genes: EV668_2600 (A0A4R7BYE0), EV668_0334 (A0A4R7C5B9)
  an N-terminal (5-L-glutamyl)-[peptide] + an alpha-amino acid = 5-L-glutamyl amino acid + an N-terminal L-alpha-aminoacyl-[peptide] [RHEA:23904]
  an S-substituted glutathione + H2O = an S-substituted L-cysteinylglycine + L-glutamate [RHEA:59468]
  glutathione + H2O = L-cysteinylglycine + L-glutamate [RHEA:28807]
Member: glutathione gamma-glutamate hydrolase (EC 3.4.19.13); gamma-glutamyltransferase (EC 2.3.2.2). Genes: EV668_2762 (A0A4R7C0M6)
  an S-substituted glutathione + H2O = an S-substituted L-cysteinylglycine + L-glutamate [RHEA:59468]
  an N-terminal (5-L-glutamyl)-[peptide] + an alpha-amino acid = 5-L-glutamyl amino acid + an N-terminal L-alpha-aminoacyl-[peptide] [RHEA:23904]
  glutathione + H2O = L-cysteinylglycine + L-glutamate [RHEA:28807]
